Malonyl-CoA biosynthesis in Mycobacterium sherrisii

Class: Lipid metabolism. Proteins placed by automatic annotation (unreviewed entries).

Sub-pathway: malonyl-CoA from acetyl-CoA
Step 1 of 1: biotin carboxylase (EC 6.3.4.14). Genes: BHQ21_14020 (A0A1E3STQ6)
  N(6)-biotinyl-L-lysyl-[protein] + hydrogencarbonate + ATP = N(6)-carboxybiotinyl-L-lysyl-[protein] + ADP + phosphate + H(+) [RHEA:13501]
